# Vancomycin resistance - Stanieria sp. NIES-3757
KEGG pathway stan01502
Organism: Stanieria sp. NIES-3757 (Prokaryotes > Bacteria > Cyanobacteriota > Stanieria)
Genes are placed on KEGG's reference pathway by orthology. The organism may not use every step.
Class: Human Diseases > Drug resistance: antimicrobial

Genes
STA3757_14070: peptidase M15D vanX D-ala-D-ala dipeptidase [K08641; EC 3.4.13.22]
STA3757_01260: D-alanine--D-alanine ligase [K01921; EC 6.3.2.4]
ddl (STA3757_10690): D-alanyl-alanine synthetase A [K01921; EC 6.3.2.4]
STA3757_37440: alanine racemase [K01775; EC 5.1.1.1]
STA3757_16090: UDP-N-acetylmuramoylalanyl-D-glutamyl-2,6-diaminopimelate/D-alanyl-D-alanyl ligase [K01929; EC 6.3.2.10]
STA3757_03360: phospho-N-acetylmuramoyl-pentapeptide-transferase [K01000; EC 2.7.8.13]
STA3757_18650: UDP-N-acetylglucosamine--N-acetylmuramyl-(pentapeptide) pyrophosphoryl-undecaprenol N-acetylglucosamine transferase [K02563; EC 2.4.1.227]
STA3757_10990: peptidase M15B and M15C DD-carboxypeptidase VanY/endolysin [K07260; EC 3.4.17.14]
